Organism: Shewanella halifaxensis HAW-EB4. Proteins placed by automatic annotation (unreviewed entries).

Sub-pathway: coproporphyrinogen-III from 5-aminolevulinate
Step 1 of 4: porphobilinogen synthase (EC 4.2.1.24). Genes: Shal_3888 (B0TJ25)
  2 5-aminolevulinate = porphobilinogen + 2 H2O + H(+) [RHEA:24064]
Step 3 of 4: uroporphyrinogen-III synthase (EC 4.2.1.75). Genes: Shal_3918 (B0TJ55)
  hydroxymethylbilane = uroporphyrinogen III + H2O [RHEA:18965]

Sub-pathway: protoporphyrinogen-IX from coproporphyrinogen-III (AdoMet route)
Step 1 of 1: coproporphyrinogen dehydrogenase (EC 1.3.98.3). Genes: Shal_4226 (B0TNN4)
  coproporphyrinogen III + 2 S-adenosyl-L-methionine = protoporphyrinogen IX + 2 5'-deoxyadenosine + 2 L-methionine + 2 CO2 [RHEA:15425]

Sub-pathway: protoporphyrin-IX from protoporphyrinogen-IX
Step 1 of 1: protoporphyrinogen IX dehydrogenase (quinone) (EC 1.3.5.3). Genes: hemG (Shal_0020, B0TLC3)
  protoporphyrinogen IX + 3 a menaquinone = protoporphyrin IX + 3 a menaquinol [RHEA:27409]
  protoporphyrinogen IX + 3 a quinone = protoporphyrin IX + 3 a quinol [RHEA:65032]
  protoporphyrinogen IX + 3 a ubiquinone = protoporphyrin IX + 3 a ubiquinol [RHEA:63936]
Step 1 of 1: protoporphyrinogen IX dehydrogenase (quinone) (EC 1.3.5.3). Genes: hemG (Shal_0022, B0TLC5), hemG (Shal_3525, B0TTC7)
  protoporphyrinogen IX + 3 a ubiquinone = protoporphyrin IX + 3 a ubiquinol [RHEA:63936]
  protoporphyrinogen IX + 3 a menaquinone = protoporphyrin IX + 3 a menaquinol [RHEA:27409]
  protoporphyrinogen IX + 3 a quinone = protoporphyrin IX + 3 a quinol [RHEA:65032]

Pathway: protoporphyrin-IX biosynthesis (porphyrin-containing compound metabolism) in Shewanella halifaxensis HAW-EB4.
